# Other glycan degradation - Papilio xuthus (Asian swallowtail)
KEGG pathway pxu00511
Organism: Papilio xuthus (Asian swallowtail) (Eukaryotes > Animals > Insects > Lepidoptera)
Projected from a reference pathway through KEGG orthologs, so not all of it need apply to this organism.
Class: Metabolism > Glycan biosynthesis and metabolism

Genes:
* 106114364: beta-hexosaminidase subunit beta-like [K12373; EC 3.2.1.52]
* 106114365: beta-hexosaminidase subunit beta-like [K12373; EC 3.2.1.52]
* Hexo2 (106121453): chitooligosaccharidolytic beta-N-acetylglucosaminidase [K12373; EC 3.2.1.52]
* Hexo1 (106126169): chitooligosaccharidolytic beta-N-acetylglucosaminidase [K12373; EC 3.2.1.52]
* 106116230: hexosaminidase D-like [K14459; EC 3.2.1.52]
* 106121513: hexosaminidase D-like [K14459; EC 3.2.1.52]
* 106114104: probable beta-hexosaminidase fdl [K20730; EC 3.2.1.52]
* FDL (106114392): probable beta-hexosaminidase fdl [K20730; EC 3.2.1.52]
* 106125711: probable beta-hexosaminidase fdl [K20730; EC 3.2.1.52]
* 106126245: alpha-mannosidase 2-like [K01191; EC 3.2.1.24]
* alpha-Man-IIb (106126246): alpha-mannosidase 2 [K01191; EC 3.2.1.24]
* 106124858: lysosomal alpha-mannosidase-like [K12311; EC 3.2.1.24]
* 106126025: lysosomal alpha-mannosidase-like isoform X1 [K12311; EC 3.2.1.24]
* beta-Man (106120324): beta-mannosidase [K01192; EC 3.2.1.25]
* ENGase (106119070): uncharacterized protein LOC106119070 [K01227; EC 3.2.1.96]
* 106128288: tissue alpha-L-fucosidase-like [K01206; EC 3.2.1.51]
* 106128565: tissue alpha-L-fucosidase-like isoform X1 [K01206; EC 3.2.1.51]
* 106113481: N(4)-(Beta-N-acetylglucosaminyl)-L-asparaginase- like [K01444; EC 3.5.1.26]
* 106117550: glucosylceramidase-like [K01201; EC 3.2.1.45]
* 106117985: glucosylceramidase-like isoform X1 [K01201; EC 3.2.1.45]
* 106123608: glucosylceramidase-like [K01201; EC 3.2.1.45]
* 106127158: non-lysosomal glucosylceramidase [K17108; EC 3.2.1.45]
